# Carotenoid biosynthesis - Phoenix dactylifera (date palm)
KEGG pathway pda00906
Organism: Phoenix dactylifera (date palm) (Eukaryotes > Plants > Monocots > Palm family)
Genes are placed on KEGG's reference pathway by orthology. The organism may not use every step.
Class: Metabolism > Metabolism of terpenoids and polyketides

Lycopene biosynthesis, geranylgeranyl-PP => lycopene (module M00097, complete in this genome)
Step 1: Geranylgeranyl diphosphate => Prephytoene diphosphate. 2 Geranylgeranyl diphosphate <=> Diphosphate + Prephytoene diphosphate (R02065, EC 2.5.1.32). Catalysed by 15-cis-phytoene synthase: PSY (103723585), 103719284.
Step 2: Prephytoene diphosphate => 15-cis-Phytoene. Prephytoene diphosphate <=> Diphosphate + 15-cis-Phytoene (R04218, EC 2.5.1.32). Catalysed by 15-cis-phytoene synthase: PSY, 103719284.
Step 3: 15-cis-Phytoene => 15,9'-dicis-Phytofluene. 15-cis-Phytoene + Plastoquinone <=> 15,9'-dicis-Phytofluene + Plastoquinol (R09653, EC 1.3.5.5). Catalysed by 15-cis-phytoene desaturase: PDS3 (103705191).
Step 4: 15,9'-dicis-Phytofluene => 9,15,9'-tricis-zeta-Carotene. 15,9'-dicis-Phytofluene + Plastoquinone <=> 9,15,9'-tricis-zeta-Carotene + Plastoquinol (R09654, EC 1.3.5.5). Catalysed by 15-cis-phytoene desaturase: PDS3.
Step 5: 9,15,9'-tricis-zeta-Carotene <=> 9,9'-dicis-zeta-Carotene (R09655, EC 5.2.1.12). Catalysed by zeta-carotene isomerase: Z-ISO (103722002).
Step 6: 9,9'-dicis-zeta-Carotene => 7,9,9'-tricis-Neurosporene. 9,9'-dicis-zeta-Carotene + Quinone <=> 7,9,9'-tricis-Neurosporene + Hydroquinone (R09656, EC 1.3.5.6). Catalysed by zeta-carotene desaturase: ZDS (103723760).
Step 7: 7,9,9'-tricis-Neurosporene => 7,9,7',9'-tetracis-Lycopene. 7,9,9'-tricis-Neurosporene + Quinone <=> 7,9,7',9'-tetracis-Lycopene + Hydroquinone (R09658, EC 1.3.5.6). Catalysed by zeta-carotene desaturase: ZDS.
Step 8: 7,9,7',9'-tetracis-Lycopene <=> Lycopene (R07512, EC 5.2.1.13). Catalysed by prolycopene isomerase: CRTISO (103707328).
Step 9: From the product of step 2: 15-cis-Phytoene => all-trans-Phytofluene. Reaction R09692. No gene is listed for this step.
Step 10: all-trans-Phytofluene => all-trans-zeta-Carotene. all-trans-Phytofluene + Acceptor <=> all-trans-zeta-Carotene + Reduced acceptor (R04787, EC 1.3.5.5). Catalysed by 15-cis-phytoene desaturase: PDS3.
Step 11: all-trans-zeta-Carotene => all-trans-Neurosporene. all-trans-zeta-Carotene + Reduced acceptor + Oxygen <=> all-trans-Neurosporene + 2 H2O + Acceptor (R04798, EC 1.3.5.6). Catalysed by zeta-carotene desaturase: ZDS.
Step 12: all-trans-Neurosporene => Lycopene. all-trans-Neurosporene + Reduced acceptor + Oxygen <=> Lycopene + Acceptor + 2 H2O (R04800, EC 1.3.5.6). Catalysed by zeta-carotene desaturase: ZDS.

Abscisic acid biosynthesis, plants, 9'-cis-neoxanthin/9-cis-violaxanthin => abscisic acid (module M00372, complete in this genome)
Step 1: 9'-cis-Neoxanthin => Xanthoxin. 9'-cis-Neoxanthin + Oxygen <=> Xanthoxin + C25-Allenic-apo-aldehyde (R06952, EC 1.13.11.51). Catalysed by 9-cis-epoxycarotenoid dioxygenase: 103717739, 103721240, 103705744, NCED4 (103712994).
Step 2: New starting compound: 9-cis-Violaxanthin => Xanthoxin. 9-cis-Violaxanthin + Oxygen <=> Xanthoxin + C25-Epoxy-apo-aldehyde (R06953, EC 1.13.11.51). Catalysed by 9-cis-epoxycarotenoid dioxygenase: 103717739, 103721240, 103705744, NCED4.
Step 3: Xanthoxin => Abscisic aldehyde. Xanthoxin + NAD+ <=> Abscisic aldehyde + NADH + H+ (R06954, EC 1.1.1.288). Catalysed by xanthoxin dehydrogenase: 103720728, 103720715.
Step 4: Abscisic aldehyde => Abscisate. Abscisic aldehyde + H2O + Oxygen <=> Abscisate + Hydrogen peroxide (R06957, EC 1.2.3.14). Catalysed by abscisic-aldehyde oxidase: 103696182, 103698174.

Lutein biosynthesis, plants, lycopene => lutein (module M01040, complete in this genome)
Step 1: Lycopene <=> delta-Carotene (R06963, EC 5.5.1.18). Catalysed by lycopene epsilon-cyclase: LUT2 (103723715).
Step 2: delta-Carotene <=> alpha-Carotene (R06962, EC 5.5.1.19). Catalysed by lycopene beta-cyclase: 103722475, 120111148.
Step 3: alpha-Carotene => Zeinoxanthin. alpha-Carotene + 2 Reduced ferredoxin + H+ + Oxygen <=> Zeinoxanthin + 2 Oxidized ferredoxin + H2O (R07530, EC 1.14.15.24, 1.14.-.-). Catalysed by beta-carotene 3-hydroxylase: 103718481, 120107187; beta-ring hydroxylase: CYP97A3 (103706996).
Step 4: Zeinoxanthin => Lutein. Zeinoxanthin + [Reduced NADPH---hemoprotein reductase] + Oxygen <=> Lutein + [Oxidized NADPH---hemoprotein reductase] + H2O (R07531, EC 1.14.14.158). Catalysed by carotenoid epsilon hydroxylase: LUT1 (103719551).

Xanthophyll cycle (module M01046, complete in this genome)
Step 1: Violaxanthin => Antheraxanthin. Violaxanthin + Ascorbate <=> Antheraxanthin + Dehydroascorbate + H2O (R07178, EC 1.23.5.1). Catalysed by violaxanthin de-epoxidase: NPQ1 (103721734).
Step 2: Antheraxanthin => Zeaxanthin. Antheraxanthin + Ascorbate <=> Zeaxanthin + Dehydroascorbate + H2O (R07179, EC 1.23.5.1). Catalysed by violaxanthin de-epoxidase: NPQ1.
Step 3: Zeaxanthin => Antheraxanthin. Zeaxanthin + 2 Reduced ferredoxin + 2 H+ + Oxygen <=> Antheraxanthin + 2 Oxidized ferredoxin + H2O (R06946, EC 1.14.15.21). Catalysed by zeaxanthin epoxidase: ABA1 (103712512).
Step 4: Antheraxanthin => Violaxanthin. Antheraxanthin + 2 Reduced ferredoxin + 2 H+ + Oxygen <=> Violaxanthin + 2 Oxidized ferredoxin + H2O (R06947, EC 1.14.15.21). Catalysed by zeaxanthin epoxidase: ABA1.

Zeaxanthin biosynthesis, lycopene => beta-carotene => zeaxanthin (module M01045, complete in this genome)
Step 1: Lycopene <=> gamma-Carotene (R05341, EC 5.5.1.19). Catalysed by lycopene beta-cyclase: 103722475, 120111148.
Step 2: gamma-Carotene <=> beta-Carotene (R03824, EC 5.5.1.19). Catalysed by lycopene beta-cyclase: 103722475, 120111148.
Step 3: beta-Carotene => beta-Cryptoxanthin. beta-Carotene + 2 Reduced ferredoxin + H+ + Oxygen <=> beta-Cryptoxanthin + 2 Oxidized ferredoxin + H2O (R07558, EC 1.14.15.24, 1.14.-.-). Catalysed by beta-carotene 3-hydroxylase: 103718481, 120107187; beta-ring hydroxylase: CYP97A3.
Step 4: beta-Cryptoxanthin => Zeaxanthin. beta-Cryptoxanthin + 2 Reduced ferredoxin + H+ + Oxygen <=> Zeaxanthin + 2 Oxidized ferredoxin + H2O (R07559, EC 1.14.15.24, 1.14.-.-). Catalysed by beta-carotene 3-hydroxylase: 103718481, 120107187; beta-ring hydroxylase: CYP97A3.

Further reactions
* Canthaxanthin => Phoenicoxanthin. Canthaxanthin + 2 Reduced ferredoxin + H+ + Oxygen <=> Phoenicoxanthin + 2 Oxidized ferredoxin + H2O (R07568, EC 1.14.15.24). Catalysed by beta-carotene 3-hydroxylase: 103718481, 120107187.
* Phoenicoxanthin => Astaxanthin. Phoenicoxanthin + 2 Reduced ferredoxin + H+ + Oxygen <=> Astaxanthin + 2 Oxidized ferredoxin + H2O (R07572, EC 1.14.15.24). Catalysed by beta-carotene 3-hydroxylase: 103718481, 120107187.
* Prephytoene diphosphate => 15-cis-Phytoene. Prephytoene diphosphate <=> all-trans-Phytoene + Diphosphate (R07270, EC 2.5.1.32). Catalysed by 15-cis-phytoene synthase: PSY, 103719284.
* 15-cis-Phytoene => all-trans-Phytofluene. all-trans-Phytoene + Acceptor <=> all-trans-Phytofluene + Reduced acceptor (R04786, EC 1.3.5.5). Catalysed by 15-cis-phytoene desaturase: PDS3.
* all-trans-Neurosporene <=> beta-Zeacarotene (R04801, EC 5.5.1.19). Catalysed by lycopene beta-cyclase: 103722475, 120111148.
* beta-Zeacarotene <=> 7,8-Dihydro-beta-carotene (R07856, EC 5.5.1.19). Catalysed by lycopene beta-cyclase: 103722475, 120111148.
* Abscisate => 8'-Hydroxyabscisate. Abscisate + [Reduced NADPH---hemoprotein reductase] + Oxygen <=> 8'-Hydroxyabscisate + [Oxidized NADPH---hemoprotein reductase] + H2O (R07202, EC 1.14.14.137). Catalysed by (+)-abscisic acid 8'-hydroxylase: 103713001, 103712508, 103698268, CYP707A3 (120107288).
* delta-Carotene <=> epsilon-Carotene (R07840, EC 5.5.1.18). Catalysed by lycopene epsilon-cyclase: LUT2.
* alpha-Carotene => alpha-Cryptoxanthin. alpha-Carotene + [Reduced NADPH---hemoprotein reductase] + Oxygen <=> alpha-Cryptoxanthin + [Oxidized NADPH---hemoprotein reductase] + H2O (R07850, EC 1.14.14.158). Catalysed by carotenoid epsilon hydroxylase: LUT1.
* alpha-Cryptoxanthin => Lutein. alpha-Cryptoxanthin + 2 Reduced ferredoxin + H+ + Oxygen <=> Lutein + 2 Oxidized ferredoxin + H2O (R07851, EC 1.14.15.24). Catalysed by beta-carotene 3-hydroxylase: 103718481, 120107187.
* beta-Carotene <=> 9-cis-beta-Carotene (R10282, EC 5.2.1.14). Catalysed by beta-carotene isomerase: 103716373.
* 9-cis-beta-Carotene => 9-cis-10'-Apo-beta-carotenal. 9-cis-beta-Carotene + Oxygen <=> 9-cis-10'-Apo-beta-carotenal + beta-Ionone (R10557, EC 1.13.11.68). Catalysed by 9-cis-beta-carotene 9',10'-cleaving dioxygenase: CCD7 (103711689).
* 9-cis-10'-Apo-beta-carotenal => Carlactone. 9-cis-10'-Apo-beta-carotenal + 2 Oxygen <=> Carlactone + (2E,4E,6E)-7-Hydroxy-4-methylhepta-2,4,6-trienal (R10558, EC 1.13.11.69). Catalysed by carlactone synthase / all-trans-10'-apo-beta-carotenal 13,14-cleaving dioxygenase: 103717867, 103722026.
* Echinenone => 3'-Hydroxyechinenone. Echinenone + 2 Reduced ferredoxin + H+ + Oxygen <=> 3'-Hydroxyechinenone + 2 Oxidized ferredoxin + H2O (R07561, EC 1.14.15.24). Catalysed by beta-carotene 3-hydroxylase: 103718481, 120107187.
* 3'-Hydroxyechinenone => Adonixanthin. 3'-Hydroxyechinenone + 2 Reduced ferredoxin + H+ + Oxygen <=> Adonixanthin + 2 Oxidized ferredoxin + H2O (R07569, EC 1.14.15.24). Catalysed by beta-carotene 3-hydroxylase: 103718481, 120107187.
* Echinenone => 3-Hydroxyechinenone. Echinenone + 2 Reduced ferredoxin + H+ + Oxygen <=> 3-Hydroxyechinenone + 2 Oxidized ferredoxin + H2O (R07562, EC 1.14.15.24). Catalysed by beta-carotene 3-hydroxylase: 103718481, 120107187.
* 3-Hydroxyechinenone => Adonixanthin. 3-Hydroxyechinenone + 2 Reduced ferredoxin + H+ + Oxygen <=> Adonixanthin + 2 Oxidized ferredoxin + H2O (R07570, EC 1.14.15.24). Catalysed by beta-carotene 3-hydroxylase: 103718481, 120107187.
* Violaxanthin <=> Capsorubin (R07320, EC 5.3.99.8). Catalysed by capsanthin/capsorubin synthase: 103703106.
* Antheraxanthin <=> Capsanthin (R07321, EC 5.3.99.8). Catalysed by capsanthin/capsorubin synthase: 103703106.

Modules complete in this genome
* Abscisic acid biosynthesis, plants, 9'-cis-neoxanthin/9-cis-violaxanthin => abscisic acid (M00372)
* Lycopene biosynthesis, geranylgeranyl-PP => lycopene (M00097)
* Lutein biosynthesis, plants, lycopene => lutein (M01040)
* Xanthophyll cycle (M01046)
* Zeaxanthin biosynthesis, lycopene => beta-carotene => zeaxanthin (M01045)
